Organism: Streptomyces afghaniensis 772. Proteins placed by automatic annotation (unreviewed entries).

Sub-pathway: L-serine from 3-phospho-D-glycerate
Step 1 of 3: phosphoglycerate dehydrogenase (EC 1.1.1.95); 2-oxoglutarate reductase (EC 1.1.1.399). Genes: STAFG_2527 (S4N1B6)
  (2R)-3-phosphoglycerate + NAD(+) = 3-phosphooxypyruvate + NADH + H(+) [RHEA:12641]
  (R)-2-hydroxyglutarate + NAD(+) = 2-oxoglutarate + NADH + H(+) [RHEA:49612]
Step 2 of 3: phosphoserine transaminase (EC 2.6.1.52). Genes: serC (STAFG_7511, S4M807)
  O-phospho-L-serine + 2-oxoglutarate = 3-phosphooxypyruvate + L-glutamate [RHEA:14329]
  4-(phosphooxy)-L-threonine + 2-oxoglutarate = (R)-3-hydroxy-2-oxo-4-phosphooxybutanoate + L-glutamate [RHEA:16573]
Step 3 of 3: phosphoserine phosphatase (EC 3.1.3.3). Genes: STAFG_5257 (S4MM64)
  O-phospho-L-serine + H2O = L-serine + phosphate [RHEA:21208]
  O-phospho-D-serine + H2O = D-serine + phosphate [RHEA:24873]

Pathway: L-serine biosynthesis (amino-acid biosynthesis) in Streptomyces afghaniensis 772.
